Gibberellin biosynthesis III (early C-13 hydroxylation)

Organism: Populus trichocarpa
Source: Plant Reactome R-PTI-1119294; GO: gibberellin biosynthetic process (GO:0009686)

Inferred computationally, by protein orthology, from the curated rice pathway; names of forms and residue numbers follow that pathway's proteins.

Parent pathway: Hormone signaling, transport, and metabolism

Steps in order:

Step 1. GA53+O2+alpha-ketoglutarate->GA44+CO2+succinate
Equation: GA53 + O2 + 2OG → GA44 + CO2 + SUCCA
Takes place in: cytosol
Catalyst: gibberellin 20-oxidase, gibberellin 2-beta-dioxygenase activity (EC 1.14.11.13)
Where:
  GA53 = gibberellin A53
  2OG = 2-oxoglutarate(2-)
  GA44 = gibberellin A44
  SUCCA = succinate(2-)
  gibberellin 20-oxidase = any of Homologues of gibberellin 2-beta-dioxygenase 7 (LOC_OS07G01340.1), Homologues of oxidoreductase (LOC_OS01G09300.1)
  Homologues of gibberellin 2-beta-dioxygenase 7 (LOC_OS07G01340.1) = any of LOC7479098, LOC18095907, LOC7454413, LOC18103428, LOC7485437
  Homologues of oxidoreductase (LOC_OS01G09300.1) = any of LOC7461560, LOC7488938
Leads to: step 2

Step 2. GA44+alpha-ketoglutarate+O2->GA19+succinate+CO2
Equation: GA44 + O2 + 2OG → GA19 + CO2 + SUCCA
Takes place in: cytosol
Catalyst: gibberellin 20-oxidase, gibberellin 2-beta-dioxygenase activity (EC 1.14.11.13)
Where:
  GA19 = gibberellin A19
Leads to: step 4, step 3

Step 3. GA19+O2+alpha-ketoglutarate->GA20+CO2+succinate
Equation: GA19 + O2 + 2OG → GA20 + CO2 + SUCCA
Takes place in: cytosol
Where:
  GA20 = gibberellin A20

Step 4. GA19+O2+alpha-ketoglutarate->GA17+succinate+CO2
Equation: GA19 + O2 + 2OG → GA17 + CO2 + SUCCA
Takes place in: cytosol
Catalyst: gibberellin 20-oxidase, gibberellin 2-beta-dioxygenase activity (EC 1.14.11.13)
Where:
  GA17 = gibberellin A17

Participating genes (7): LOC18095907, LOC18103428, LOC7454413, LOC7461560, LOC7479098, LOC7485437, LOC7488938